Organism: Streptomyces solincola. Proteins placed by automatic annotation (unreviewed entries).

Sub-pathway: 5-phospho-alpha-D-ribose 1-diphosphate from D-ribose 5-phosphate (route I)
Step 1 of 1: ribose-phosphate diphosphokinase (EC 2.7.6.1). Genes: prs (C6N75_19625, A0A2S9PT54)
  D-ribose 5-phosphate + ATP = 5-phospho-alpha-D-ribose 1-diphosphate + AMP + H(+) [RHEA:15609]

Pathway: 5-phospho-alpha-D-ribose 1-diphosphate biosynthesis (metabolic intermediate biosynthesis) in Streptomyces solincola.
